scopoletin biosynthesis

Organism: Oryza meridionalis
Source: OmeridionalisCyc enzyme list, placed on PMN pathways by enzyme name (computationally predicted pathway/genome database)

Identifier: PWY-6792
Pathway class: Coumarins Biosynthesis
Linked pathways: (E)-caffeoyl-CoA -> phenylpropanoid biosynthesis
Evidence in the reference record: experimental
References: PMID 18547395

Summary (from the reference record of this pathway):
Scopoletin (7-hydroxy-6-methoxy coumarin) is a hydroxycoumarin. It is found in a number of plant species including Arabidopsis, cassava, sweet potato, sunflower, cotton and tobacco [PMID 19004461, 18547395]. Scopoletin is thought to be involved in plant defense responses. In tobacco, accumulation of scopoletin was shown to strongly correlate with tobacco mosaic virus-induced localized acquired resistance [PMID 12060240]. Scopoletin was indicated to have many pharmacological effects as well, such as antidepressant [PMID 20599906], anti-arthritic [PMID 21078410], anti-gastro-esophageal inflammatory [PMID 21163341], potential in ameliorate insulin resistance [PMID 20886413], and potential in treatment of hypertriglyceridemia [PMID 17786283]. In addition, it was also shown to have antitermite activity [PMID 20563628]. The biosynthesis pathway leading to scopoletin in plants is still largely unclear. Genetic and biochemical evidence in Arabidopsis supports that, in this plant, scopoletin is derived from feruloyl-CoA, not ferulate [PMID 18547395] as previously thought. A 2-oxoglutarate-dependent dioxygenase is responsible for the ortho-hydroxylation of feruloyl-CoA, an important branch point from lignin biosynthesis. Ortho-hydroxylation of the feruloyl-CoA aromatic ring is followed by trans-cis isomerization of the side chain, and subsequent lactonization to close the ring and yield scopoletin. The mechanism of the E-Z isomerization step in the biosynthesis of coumarins varies between genera or even species, for being either light-dependent photoisomerization or light-independent enzyme catalyzed isomerization [PMID 19004461]. It is not clear what mechanism is involved in the above depicted scopoletin biosynthesis pathway in Arabidopsis.

Reaction steps:
1. S-adenosyl-L-methionine + (E)-caffeoyl-CoA => H+ + feruloyl-CoA + S-adenosyl-L-homocysteine (EC 2.1.1.104; CAFFEOYL-COA-O-METHYLTRANSFERASE-RXN)
   enzyme: caffeoyl-CoA O-methyltransferase, encoded by OMERI06G05500, OMERI08G03180, OMERI03G34120, OMERI08G15940, OMERI09G10970
2. feruloyl-CoA + 2-oxoglutarate + dioxygen => 6'-hydroxyferuloyl-CoA + succinate + CO2 (EC 1.14.11; RXN-12349)
   no enzyme is linked to this step in the database
3. 6'-hydroxyferuloyl-CoA => scopoletin + coenzyme A (RXN-12350; spontaneous)

Genes (5): OMERI06G05500, OMERI08G03180, OMERI03G34120, OMERI08G15940, OMERI09G10970
